Amino sugar and nucleotide sugar metabolism in Methanocella conradii HZ254
Subsystem of KBase model GCF_000251105.1, a genome-scale metabolic model of Methanocella conradii HZ254. It holds 6 reactions and 9 genes.
The model file names no subsystems; reactions are grouped by the subsystem or pathway that their identifiers have in BiGG, VMH, KEGG or MetaCyc, so a group may be only a fragment of its pathway.

1. Acetyl-CoA:D-glucosamine-1-phosphate N-acetyltransferase (rxn03638_c0), EC 2.3.1.157
   Acetyl-CoA + D-Glucosamine1-phosphate → CoA + H+ + N-Acetyl-D-glucosamine1-phosphate  (cytosol)
   Genes: glmU

2. UTP:N-acetyl-alpha-D-glucosamine-1-phosphate uridylyltransferase (rxn00293_c0), EC 2.7.7.23
   UTP + N-Acetyl-D-glucosamine1-phosphate ⇌ PPi + UDP-N-acetylglucosamine  (cytosol)
   Genes: glmU

3. UDP-N-acetyl-D-glucosamine 4-epimerase (rxn00295_c0), EC 5.1.3.2, 5.1.3.7
   UDP-N-acetylglucosamine ⇌ UDP-N-acetyl-D-galactosamine  (cytosol)
   Genes: MTC_RS08740 and MTC_RS03115 and MTC_RS03160 and MTC_RS07210 and MTC_RS10005 and MTC_RS02750 and MTC_RS03165

4. Phosphoenolpyruvate:UDP-N-acetyl-D-glucosamine 1-carboxyvinyl-transferase (rxn00461_c0), EC 2.5.1.7
   UDP-N-acetylglucosamine + Phosphoenolpyruvate → Phosphate + UDP-N-acetylglucosamine enolpyruvate  (cytosol)

5. UDP-N-acetylmuramate:NADP+ oxidoreductase (rxn02285_c0), EC 1.1.1.158, 1.3.1.98
   NADPH + H+ + UDP-N-acetylglucosamine enolpyruvate → NADP + UDP-MurNAc  (cytosol)

6. D-Glucosamine 1-phosphate 1,6-phosphomutase (rxn01485_c0), EC 5.4.2.10
   D-Glucosamine1-phosphate ⇌ D-Glucosamine phosphate  (cytosol)
   Genes: glmM and glmM

Genes: MTC_RS08740, MTC_RS03115, MTC_RS03160, MTC_RS07210, MTC_RS10005, MTC_RS02750, MTC_RS03165, glmU, glmM